A KEGG organism pathway
Organism: Paludibaculum fermentans (Prokaryotes > Bacteria > Acidobacteriota > Paludibaculum)
Projected from a reference pathway through KEGG orthologs, so not all of it need apply to this organism.

[Reaction sequence 1]
1. D-Fructose 6-phosphate <=> D-Mannose 6-phosphate. D-Mannose 6-phosphate <=> D-Fructose 6-phosphate (R00772, EC 5.3.1.8). Catalysed by mannose-6-phosphate isomerase: IRI77_14840.
2. D-Mannose 6-phosphate <=> D-Mannose 1-phosphate (R01818, EC 5.4.2.8). Catalysed by phosphomannomutase: IRI77_16875, glmM (IRI77_16880); phosphomannomutase / phosphoglucomutase: IRI77_30205.
3. D-Mannose 1-phosphate => GDP-mannose. GTP + D-Mannose 1-phosphate <=> Diphosphate + GDP-mannose (R00885, EC 2.7.7.13). Catalysed by mannose-1-phosphate guanylyltransferase: IRI77_21580; mannose-1-phosphate guanylyltransferase: IRI77_14845.

[Reaction sequence 2]
1. GDP-mannose => GDP-4-dehydro-6-deoxy-D-mannose. GDP-mannose <=> GDP-4-dehydro-6-deoxy-D-mannose + H2O (R00888, EC 4.2.1.47). Catalysed by GDPmannose 4,6-dehydratase: gmd (IRI77_19810).
2. GDP-4-dehydro-6-deoxy-D-mannose => GDP-L-fucose. GDP-L-fucose + NADP+ <=> GDP-4-dehydro-6-deoxy-D-mannose + NADPH + H+ (R05692, EC 1.1.1.271). Catalysed by GDP-L-fucose synthase: IRI77_19805, IRI77_21570.

[Further reactions]
- D-Fructose => D-Fructose 6-phosphate. ATP + D-Fructose <=> ADP + D-Fructose 6-phosphate (R00760, EC 2.7.1.4). Catalysed by fructokinase: IRI77_18805.
- D-Fructose 6-phosphate => D-Fructose 1,6-bisphosphate. ATP + D-Fructose 6-phosphate <=> ADP + D-Fructose 1,6-bisphosphate (R00756, EC 2.7.1.11). Catalysed by 6-phosphofructokinase 1: IRI77_29340; 6-phosphofructokinase 2: IRI77_24825; ATP-dependent phosphofructokinase / diphosphate-dependent phosphofructokinase: IRI77_07585.
- D-Fructose 6-phosphate <=> D-Fructose 1,6-bisphosphate. Diphosphate + D-Fructose 6-phosphate <=> Orthophosphate + D-Fructose 1,6-bisphosphate (R00764, EC 2.7.1.90). Catalysed by ATP-dependent phosphofructokinase / diphosphate-dependent phosphofructokinase: IRI77_07585.
- D-Fructose 1,6-bisphosphate <=> D-Glyceraldehyde 3-phosphate. D-Fructose 1,6-bisphosphate <=> Glycerone phosphate + D-Glyceraldehyde 3-phosphate (R01068, EC 4.1.2.13). Catalysed by fructose-bisphosphate aldolase, class II: IRI77_32635; fructose-bisphosphate aldolase, class I: IRI77_23105.
- D-Glyceraldehyde 3-phosphate <=> Glycerone phosphate (R01015, EC 5.3.1.1). Catalysed by triosephosphate isomerase (TIM): IRI77_37275.
- D-Fructose 1-phosphate <=> Glycerone phosphate + D-Glyceraldehyde (R02568, EC 4.1.2.13). Catalysed by fructose-bisphosphate aldolase, class II: IRI77_32635; fructose-bisphosphate aldolase, class I: IRI77_23105.
- 1,4-beta-D-Mannan => D-Mannose. 1,4-beta-D-Mannan + (n-1) H2O <=> n D-Mannose (R01332, EC 3.2.1.78). Catalysed by mannan endo-1,4-beta-mannosidase: IRI77_31875.
- 2-(alpha-D-Mannosyl)-3-phosphoglycerate => 2-O-(alpha-D-Mannosyl)-D-glycerate. 2-(alpha-D-Mannosyl)-3-phosphoglycerate + H2O <=> 2-O-(alpha-D-Mannosyl)-D-glycerate + Orthophosphate (R05790, EC 3.1.3.70). Catalysed by mannosyl-3-phosphoglycerate phosphatase: IRI77_15825.
- L-Rhamnose <=> L-Rhamnulose (R02437, EC 5.3.1.14). Catalysed by L-rhamnose isomerase / sugar isomerase: IRI77_18980.
- L-Rhamnulose => L-Rhamnulose 1-phosphate. ATP + L-Rhamnulose <=> ADP + L-Rhamnulose 1-phosphate (R03014, EC 2.7.1.5). Catalysed by rhamnulokinase: IRI77_17910.
- L-Rhamnonate => 2-Dehydro-3-deoxy-L-rhamnonate. L-Rhamnonate <=> 2-Dehydro-3-deoxy-L-rhamnonate + H2O (R03774, EC 4.2.1.90). Catalysed by L-rhamnonate dehydratase: IRI77_37495, IRI77_04195.
- D-Sorbitol <=> D-Fructose. D-Sorbitol + NAD+ <=> D-Fructose + NADH + H+ (R00875, EC 1.1.1.14). Catalysed by L-iditol 2-dehydrogenase: IRI77_10065, IRI77_14400, IRI77_14405, IRI77_17905.
- D-Sorbitol => alpha-D-Glucose. D-Sorbitol + Oxygen <=> alpha-D-Glucose + Hydrogen peroxide (R11620, EC 1.1.3.41). Catalysed by alditol oxidase: IRI77_14560.
- L-Fuculose 1-phosphate => (S)-Lactaldehyde + Glycerone phosphate. L-Fuculose 1-phosphate <=> Glycerone phosphate + (S)-Lactaldehyde (R02262, EC 4.1.2.17). Catalysed by L-fuculose-phosphate aldolase: IRI77_04305, IRI77_05325, IRI77_17050.
- D-Allose 6-phosphate <=> D-Allulose 6-phosphate (R09030, EC 5.3.1.6). Catalysed by ribose 5-phosphate isomerase B: rpiB (IRI77_12355), rpiB (IRI77_18570), rpiB (IRI77_28925).
- L-Fucono-1,5-lactone => L-Fuconate. L-Fucono-1,5-lactone + H2O <=> L-Fuconate (R10689, EC 3.1.1.120). Catalysed by L-fucono-1,5-lactonase: IRI77_05220, IRI77_18045.
- D-Mannitol 1-phosphate <=> Mannitol. D-Mannitol 1-phosphate + H2O <=> Mannitol + Orthophosphate (R02167, EC 3.1.3.22). Catalysed by mannitol-1-/sugar-/sorbitol-6-phosphatase: IRI77_04615.

The pathway described above: Fructose and mannose metabolism - Paludibaculum fermentans
KEGG pathway pfer00051
Class: Metabolism > Carbohydrate metabolism

[Modules complete in this genome]
- GDP-L-Fuc biosynthesis, GDP-Man => GDP-L-Fuc (M01016)
- GDP-Man biosynthesis, Fru-6P => GDP-Man (M01000)
